Lipopolysaccharide biosynthesis - Magnetospirillum gryphiswaldense MSR-1
KEGG pathway mgry00540
Organism: Magnetospirillum gryphiswaldense MSR-1 (Prokaryotes > Bacteria > Alphaproteobacteria > Magnetospirillum)
The steps and any description are KEGG's general ones. This genome's genes are matched to them by orthology.
Class: Metabolism > Glycan biosynthesis and metabolism

[KDO2-lipid A biosynthesis, Raetz pathway, LpxL-LpxM type (module M00060, partly present)]
1. UDP-N-acetyl-alpha-D-glucosamine => UDP-3-O-(3-hydroxytetradecanoyl)-N-acetylglucosamine. (3R)-3-Hydroxytetradecanoyl-[acyl-carrier protein] + UDP-N-acetyl-alpha-D-glucosamine <=> Acyl-carrier protein + UDP-3-O-(3-hydroxytetradecanoyl)-N-acetylglucosamine (R04567, EC 2.3.1.129). Catalysed by UDP-N-acetylglucosamine acyltransferase: lpxA (MSR1_10640).
2. UDP-3-O-(3-hydroxytetradecanoyl)-N-acetylglucosamine => UDP-3-O-(3-hydroxytetradecanoyl)-D-glucosamine. UDP-3-O-(3-hydroxytetradecanoyl)-N-acetylglucosamine + H2O <=> UDP-3-O-(3-hydroxytetradecanoyl)-D-glucosamine + Acetate (R04587, EC 3.5.1.108). Catalysed by UDP-3-O-[3-hydroxymyristoyl] N-acetylglucosamine deacetylase: lpxC (MSR1_38100).
3. UDP-3-O-(3-hydroxytetradecanoyl)-D-glucosamine => UDP-2,3-bis(3-hydroxytetradecanoyl)glucosamine. UDP-3-O-(3-hydroxytetradecanoyl)-D-glucosamine + (3R)-3-Hydroxytetradecanoyl-[acyl-carrier protein] <=> UDP-2,3-bis(3-hydroxytetradecanoyl)glucosamine + Acyl-carrier protein (R04550, EC 2.3.1.191). Catalysed by UDP-3-O-[3-hydroxymyristoyl] glucosamine N-acyltransferase: lpxD (MSR1_10620).
4. UDP-2,3-bis(3-hydroxytetradecanoyl)glucosamine => Lipid X. UDP-2,3-bis(3-hydroxytetradecanoyl)glucosamine + H2O <=> UMP + Lipid X (R04549, EC 3.6.1.54). Catalysed by UDP-2,3-diacylglucosamine hydrolase: MSR1_10650.
5. UDP-2,3-bis(3-hydroxytetradecanoyl)glucosamine + Lipid X => Lipid A disaccharide. UDP-2,3-bis(3-hydroxytetradecanoyl)glucosamine + Lipid X <=> UDP + Lipid A disaccharide (R04606, EC 2.4.1.182). Catalysed by lipid-A-disaccharide synthase: lpxB (MSR1_10660).
6. Lipid A disaccharide => 2,3,2'3'-Tetrakis(3-hydroxytetradecanoyl)-D-glucosaminyl-1,6-beta-D-glucosamine 1,4'-bisphosphate. ATP + Lipid A disaccharide <=> ADP + 2,3,2'3'-Tetrakis(3-hydroxytetradecanoyl)-D-glucosaminyl-1,6-beta-D-glucosamine 1,4'-bisphosphate (R04657, EC 2.7.1.130). Catalysed by tetraacyldisaccharide 4'-kinase: lpxK (MSR1_01390).
7. 2,3,2'3'-Tetrakis(3-hydroxytetradecanoyl)-D-glucosaminyl-1,6-beta-D-glucosamine 1,4'-bisphosphate => 3-Deoxy-D-manno-octulosonyl-lipid IV(A). 2,3,2'3'-Tetrakis(3-hydroxytetradecanoyl)-D-glucosaminyl-1,6-beta-D-glucosamine 1,4'-bisphosphate + CMP-3-deoxy-D-manno-octulosonate <=> 3-Deoxy-D-manno-octulosonyl-lipid IV(A) + CMP (R04658, EC 2.4.99.12). Catalysed by 3-deoxy-D-manno-octulosonic-acid transferase: waaA (MSR1_01380).
8. 3-Deoxy-D-manno-octulosonyl-lipid IV(A) => KDO2-lipid IVA. 3-Deoxy-D-manno-octulosonyl-lipid IV(A) + CMP-3-deoxy-D-manno-octulosonate <=> KDO2-lipid IVA + CMP (R05074, EC 2.4.99.13). Catalysed by 3-deoxy-D-manno-octulosonic-acid transferase: waaA.
9. KDO2-lipid IVA => Lauroyl-KDO2-lipid IV(A). Dodecanoyl-[acyl-carrier protein] + KDO2-lipid IVA <=> Lauroyl-KDO2-lipid IV(A) + Acyl-carrier protein (R05146, EC 2.3.1.241). Catalysed by Kdo2-lipid IVA lauroyltransferase/acyltransferase: msbB (MSR1_01400).
10. Lauroyl-KDO2-lipid IV(A) => KDO2-lipid A. Reaction R05075. No gene is listed for this step.

[Further reactions]
- 4'-Dephosphorylated 1-PEtN-KDO-lipid A => H. pylori KDO-lipid A. 4'-Dephosphorylated 1-PEtN-KDO-lipid A + H2O <=> H. pylori KDO-lipid A + (R)-3-(Tetradecanoyloxy)hexadecanoic acid (R12204, EC 3.1.1.-). Catalysed by lipid A 3-O-deacylase: MSR1_15820.
- KDO2-lipid A => 3'-O-Deacylated KDO2-lipid A. KDO2-lipid A + H2O <=> 3'-O-Deacylated KDO2-lipid A + (R)-3-(Tetradecanoyloxy)tetradecanoic acid (R12196, EC 3.1.1.-). Catalysed by lipid A 3-O-deacylase: MSR1_15820.
- D-Arabinose 5-phosphate => 3-Deoxy-D-manno-octulosonate 8-phosphate. 3-Deoxy-D-manno-octulosonate 8-phosphate + Orthophosphate <=> Phosphoenolpyruvate + D-Arabinose 5-phosphate + H2O (R03254, EC 2.5.1.55). Catalysed by 2-dehydro-3-deoxyphosphooctonate aldolase (KDO 8-P synthase): kdsA (MSR1_12980).
- 3-Deoxy-D-manno-octulosonate => CMP-3-deoxy-D-manno-octulosonate. CTP + 3-Deoxy-D-manno-octulosonate <=> Diphosphate + CMP-3-deoxy-D-manno-octulosonate (R03351, EC 2.7.7.38). Catalysed by 3-deoxy-manno-octulosonate cytidylyltransferase (CMP-KDO synthetase): kdsB_1 (MSR1_25410), kdsB_2 (MSR1_31330).
- Sedoheptulose 7-phosphate <=> D-glycero-beta-D-manno-Heptose 7-phosphate (R05645, EC 5.3.1.28). Catalysed by D-sedoheptulose 7-phosphate isomerase: gmhA1 (MSR1_31780), gmhA (MSR1_31520).
- D-glycero-beta-D-manno-Heptose 7-phosphate => D-glycero-beta-D-manno-Heptose 1,7-bisphosphate. ATP + D-glycero-beta-D-manno-Heptose 7-phosphate <=> ADP + D-glycero-beta-D-manno-Heptose 1,7-bisphosphate (R05646, EC 2.7.1.167). Catalysed by D-beta-D-heptose 7-phosphate kinase / D-beta-D-heptose 1-phosphate adenosyltransferase: hldE (MSR1_04710).
- D-glycero-beta-D-manno-Heptose 1,7-bisphosphate => D-glycero-beta-D-manno-Heptose 1-phosphate. D-glycero-beta-D-manno-Heptose 1,7-bisphosphate + H2O <=> D-glycero-beta-D-manno-Heptose 1-phosphate + Orthophosphate (R05647, EC 3.1.3.82). Catalysed by D-glycero-D-manno-heptose 1,7-bisphosphate phosphatase: MSR1_32550.
- D-glycero-beta-D-manno-Heptose 1-phosphate => ADP-D-glycero-beta-D-manno-heptose. ATP + D-glycero-beta-D-manno-Heptose 1-phosphate <=> Diphosphate + ADP-D-glycero-beta-D-manno-heptose (R05644, EC 2.7.7.70). Catalysed by D-beta-D-heptose 7-phosphate kinase / D-beta-D-heptose 1-phosphate adenosyltransferase: hldE.
- ADP-D-glycero-beta-D-manno-heptose <=> ADP-L-glycero-beta-D-manno-heptose (R05176, EC 5.1.3.20). Catalysed by ADP-L-glycero-D-manno-heptose 6-epimerase: hldD (MSR1_35390).
- Sedoheptulose 7-phosphate <=> D-glycero-alpha-D-manno-Heptose 7-phosphate (R09769, EC 5.3.1.28). Catalysed by D-sedoheptulose 7-phosphate isomerase: gmhA1, gmhA.
- D-glycero-alpha-D-manno-Heptose 1,7-bisphosphate => D-glycero-alpha-D-manno-Heptose 1-phosphate. D-glycero-alpha-D-manno-Heptose 1,7-bisphosphate + H2O <=> D-glycero-alpha-D-manno-Heptose 1-phosphate + Orthophosphate (R09771, EC 3.1.3.83). Catalysed by D-glycero-D-manno-heptose 1,7-bisphosphate phosphatase: MSR1_32550.
- Octadecanoyl-[acyl-carrier protein] + H. pylori KDO2-lipid IVA <=> Stearoyl-KDO2-lipid IVA + Acyl-carrier protein (R12193, EC 2.3.1.-). Catalysed by Kdo2-lipid IVA lauroyltransferase/acyltransferase: msbB.
- D-Arabinose 5-phosphate <=> D-Ribulose 5-phosphate (R01530, EC 5.3.1.13). Catalysed by arabinose-5-phosphate isomerase: kdsD (MSR1_38590).
- 3-Deoxy-D-manno-octulosonyl-lipid IV(A) + CMP-3-deoxy-D-manno-octulosonate <=> Di[3-deoxy-D-manno-octulosonyl]-lipid IV(A) + CMP (R06285, EC 2.4.99.13). Catalysed by 3-deoxy-D-manno-octulosonic-acid transferase: waaA.
